Organism: Mus musculus (translated from human by orthology)

Regulation collected from pathway and interaction resources:
- Rel activates [this gene product] [HINT, SPIKE; PMID 12820969, 19122653, 20876114, 16166378]
- Rela (Transcription factor p65) activates [this gene product] [HINT, Wang; PMID 19122653, 20876114]
- Irf5 (Interferon regulatory factor 5) activates [this gene product] [InnateDB, Wang; PMID 21240265]
- Signalling regulators without a cited paper, each activates [this gene product]: Fos, Il1b, Jun, Nfkb1, Nos2, Stat1 [Wang]
- Signalling regulators without a cited paper, each inhibits [this gene product]: Il4 [Wang]
- Rel induces transcription of [this gene product] [CytReg, ExTRI, GEREDB; PMID 11602633, 12820969, 14568984, 15871905, 16166378, 17892401, 17982049, 19122653, 19185846, 20876114, 21402701, 22893703, 25565375]
- Irf1 (Interferon regulatory factor 1) induces transcription of [this gene product] [ARACNe-GTEx, CytReg, ExTRI, GEREDB, KEGG, TFe, TRRUST, DoRothEA confidence A; PMID 12517966, 14568984, 15240709, 15489234, 15871905, 16219795, 16622221, 16824573, 19164128, 22904313]
- Rela (Transcription factor p65) induces transcription of [this gene product] [CytReg, ExTRI, KEGG, TRRUST, DoRothEA confidence A; PMID 14568984, 17579043, 17982049, 18690006, 19122653, 19164128, 19185846, 20876114, 22070873]
- Nfkb1 (Nuclear factor NF-kappa-B p105 subunit) induces transcription of [this gene product] [CytReg, KEGG, TRRUST, DoRothEA confidence A; PMID 11602633, 14568984, 15871905, 17579043, 17982049, 18690006, 19164128]
- Irf8 (Interferon regulatory factor 8) induces transcription of [this gene product] [CytReg, ExTRI, GEREDB, KEGG, TRRUST, DoRothEA confidence A; PMID 15489234, 16622221, 19164128, 20709027]
- Stat1 induces transcription of [this gene product] [CytReg, ExTRI, KEGG, PAZAR, SIGNOR, DoRothEA confidence A; PMID 19029990, 19164128, 20709027, 21987655]
- Ar (Androgen receptor) induces transcription of [this gene product] [CytReg, ExTRI, HTRIdb; PMID 23941877, 26939703, 20610535]
- Irf3 (Interferon regulatory factor 3) induces transcription of [this gene product] [CytReg, ExTRI; PMID 16219795, 16824573, 19164128]
- Egr1 (Early growth response protein 1) induces transcription of [this gene product] [ExTRI, NTNU.Curated, PAZAR, DoRothEA confidence D; PMID 15289351, 17117479]
- Irf5 (Interferon regulatory factor 5) induces transcription of [this gene product] [CytReg, ExTRI, KEGG; PMID 16824573, 19164128]
- Irf7 (Interferon regulatory factor 7) induces transcription of [this gene product] [CytReg, ExTRI, NTNU.Curated; PMID 16824573, 19164128]
- Jun (Transcription factor Jun) induces transcription of [this gene product] [ExTRI, KEGG, TRRUST, DoRothEA confidence A; PMID 16600913, 22904313]
- Sp1 induces transcription of [this gene product] [CytReg, ExTRI; PMID 12576336, 14568984]
- Irf4 (Interferon regulatory factor 4) induces transcription of [this gene product] [CytReg; PMID 19164128]
- Irf9 induces transcription of [this gene product] [CytReg; PMID 19164128]
- Nfkb2 (Nuclear factor NF-kappa-B p100 subunit) induces transcription of [this gene product] [CytReg; PMID 17982049]
- Transcription factors without a cited paper, each regulates transcription of [this gene product]: Fos [KEGG, PAZAR, DoRothEA confidence A]
- Binding partners, no direction known: Ebi3 [HINT, HPRD, InnateDB; PMID 18033300, 934235, 9342359]; Il1a [Cui2007, Wang]

Target: Il12a
Identifier: P43431
Protein name: Interleukin-12 subunit alpha